One subsystem of EMBL GEMs Melissococcus plutonius S1, a genome-scale metabolic model of Melissococcus plutonius S1: 3 reactions and 1 gene.
The model file names no subsystems; reactions are grouped by the subsystem or pathway that their identifiers have in BiGG, VMH, KEGG or MetaCyc, so a group may be only a fragment of its pathway.

reaction | equation | compartment | EC | gene rule | PMID
D Fructose 1 phosphate D glyceraldehyde 3 phosphate lyase | D-Fructose 1-phosphate ⇌ Dihydroxyacetone phosphate + D-Glyceraldehyde | cytosol | 4.1.2.13 | DAT869_RS03680 [WP_013774095_1] | -
L-rhamnose transport via proton symport | H+ [extracellular space] + L-Rhamnose [extracellular space] → H+ [cytosol] + L-Rhamnose [cytosol] | several | - | - | -
D sorbitol dehydrogenase  D fructose producing | NAD+ + D-Sorbitol → D-Fructose + H+ + NADH | cytosol | 1.1.1.15 | - | -

Subsystem: Fructose and mannose metabolism